Tetrahydrobiopterin metabolism in Acinetobacter calcoaceticus RUH2202
Subsystem of AGORA2 Acinetobacter calcoaceticus RUH2202, a genome-scale metabolic model of Acinetobacter calcoaceticus RUH2202, version 2.01. It holds 3 reactions and 3 genes.

1. 6, 7-Dihydropteridine Reductase, EC 1.5.1.34
   6,7-dihydrobiopterin + H+ + NADH → NAD+ + 5,6,7,8-tetrahydrobiopterin  (cytosol)
   Genes: HMPREF0012_RS00320 or HMPREF0012_RS07360

2. GTP Cyclohydrolase I, EC 3.5.4.16
   GTP + H2O → 7,8-dihydroneopterin 3-triphosphate(4-) + Formate + H+  (cytosol)
   Genes: 575585.3.78_1.peg

3. NADPH:6, 7-Dihydropteridine Oxidoreductase Ec:1.5.1.34
   6,7-dihydrobiopterin + H+ + NADPH → NADP+ + 5,6,7,8-tetrahydrobiopterin  (cytosol)
   Genes: HMPREF0012_RS00320 or HMPREF0012_RS07360